Citrate cycle (TCA cycle) - Bradyrhizobium guangdongense
KEGG pathway bgq00020
Organism: Bradyrhizobium guangdongense (Prokaryotes > Bacteria > Alphaproteobacteria > Bradyrhizobium)
Genes are placed on KEGG's reference pathway by orthology. The organism may not use every step.
Class: Metabolism > Carbohydrate metabolism

Citrate cycle (TCA cycle, Krebs cycle) (module M00009, complete in this genome)
(1) Acetyl-CoA + Oxaloacetate <=> Citrate. Citrate + CoA <=> Acetyl-CoA + H2O + Oxaloacetate (R00351, EC 2.3.3.1). Catalysed by citrate synthase: X265_03040, X265_03045, gltA (X265_20700).
(2) Citrate <=> Isocitrate. Citrate <=> cis-Aconitate + H2O (R01325, EC 4.2.1.3). Catalysed by aconitate hydratase: acnA (X265_01940). Then: Isocitrate <=> cis-Aconitate + H2O (R01900, EC 4.2.1.3). Catalysed by aconitate hydratase: acnA. Alternatively: Citrate <=> Isocitrate (R01324, EC 4.2.1.3). Catalysed by aconitate hydratase: acnA.
(3) Isocitrate => 2-Oxoglutarate. Isocitrate + NADP+ <=> Oxalosuccinate + NADPH + H+ (R01899, EC 1.1.1.42). Catalysed by isocitrate dehydrogenase: X265_14930. Then: Oxalosuccinate <=> 2-Oxoglutarate + CO2 (R00268, EC 1.1.1.42). Catalysed by isocitrate dehydrogenase: X265_14930. Alternatively: Isocitrate + NADP+ <=> 2-Oxoglutarate + CO2 + NADPH + H+ (R00267, EC 1.1.1.42). Catalysed by isocitrate dehydrogenase: X265_14930.
(4) 2-Oxoglutarate + Enzyme N6-(lipoyl)lysine => [Dihydrolipoyllysine-residue succinyltransferase] S-succinyldihydrolipoyllysine. 2-Oxoglutarate + Thiamin diphosphate <=> 3-Carboxy-1-hydroxypropyl-ThPP + CO2 (R00621, EC 1.2.4.2). Catalysed by 2-oxoglutarate dehydrogenase E1 component: sucA (X265_02010). Then: 3-Carboxy-1-hydroxypropyl-ThPP + Enzyme N6-(lipoyl)lysine <=> [Dihydrolipoyllysine-residue succinyltransferase] S-succinyldihydrolipoyllysine + Thiamin diphosphate (R03316, EC 1.2.4.2). Catalysed by 2-oxoglutarate dehydrogenase E1 component: sucA. Alternatively: 2-Oxoglutarate + Enzyme N6-(lipoyl)lysine <=> [Dihydrolipoyllysine-residue succinyltransferase] S-succinyldihydrolipoyllysine + CO2 (R01700, EC 1.2.4.2). Catalysed by 2-oxoglutarate dehydrogenase E1 component: sucA.
(5) [Dihydrolipoyllysine-residue succinyltransferase] S-succinyldihydrolipoyllysine <=> Succinyl-CoA + Enzyme N6-(dihydrolipoyl)lysine. Succinyl-CoA + Enzyme N6-(dihydrolipoyl)lysine <=> CoA + [Dihydrolipoyllysine-residue succinyltransferase] S-succinyldihydrolipoyllysine (R02570, EC 2.3.1.61). Catalysed by 2-oxoglutarate dehydrogenase E2 component (dihydrolipoamide succinyltransferase): X265_02015.
(6) Enzyme N6-(dihydrolipoyl)lysine <=> Enzyme N6-(lipoyl)lysine. Enzyme N6-(dihydrolipoyl)lysine + NAD+ <=> Enzyme N6-(lipoyl)lysine + NADH + H+ (R07618, EC 1.8.1.4). Catalysed by dihydrolipoyl dehydrogenase: lpdA (X265_20480), lpdA (X265_13470), X265_02025.
  Alternative to steps 4-5: 2-Oxoglutarate <=> Succinyl-CoA. 2 Reduced ferredoxin + Succinyl-CoA + CO2 + 2 H+ <=> 2 Oxidized ferredoxin + 2-Oxoglutarate + CoA (R01197, EC 1.2.7.11, 1.2.7.3). Catalysed by 2-oxoglutarate/2-oxoacid ferredoxin oxidoreductase subunit alpha: X265_09520; 2-oxoglutarate/2-oxoacid ferredoxin oxidoreductase subunit beta: X265_09515.
(7) Succinyl-CoA <=> Succinate. ATP + Succinate + CoA <=> ADP + Orthophosphate + Succinyl-CoA (R00405, EC 6.2.1.5). Catalysed by succinyl-CoA synthetase alpha subunit: X265_02005; succinyl-CoA synthetase beta subunit: X265_01995.
(8) Succinate <=> Fumarate. Quinone + Succinate <=> Hydroquinone + Fumarate (R02164, EC 1.3.5.1). Catalysed by succinate dehydrogenase flavoprotein subunit: X265_01670, X265_16280; succinate dehydrogenase iron-sulfur subunit: X265_01665; succinate dehydrogenase cytochrome b subunit: sdhC (X265_01680); succinate dehydrogenase membrane anchor subunit: sdhD (X265_01675).
(9) Fumarate <=> (S)-Malate. (S)-Malate <=> Fumarate + H2O (R01082, EC 4.2.1.2). Catalysed by fumarate hydratase, class I: X265_14665; fumarate hydratase, class II: fumC (X265_10570).
(10) (S)-Malate <=> Oxaloacetate. (S)-Malate + NAD+ <=> Oxaloacetate + NADH + H+ (R00342, EC 1.1.1.37). Catalysed by malate dehydrogenase: mdh (X265_01990).

Pyruvate oxidation, pyruvate => acetyl-CoA (module M00307, complete in this genome)
(1) Pyruvate + Thiamin diphosphate => 2-(alpha-Hydroxyethyl)thiamine diphosphate. Pyruvate + Thiamin diphosphate <=> 2-(alpha-Hydroxyethyl)thiamine diphosphate + CO2 (R00014, EC 1.2.4.1). Catalysed by pyruvate dehydrogenase E1 component subunit alpha: pdhA (X265_20510); pyruvate dehydrogenase E1 component subunit beta: X265_20505; pyruvate dehydrogenase E1 component: X265_13460, X265_26800.
(2) 2-(alpha-Hydroxyethyl)thiamine diphosphate + Enzyme N6-(lipoyl)lysine <=> [Dihydrolipoyllysine-residue acetyltransferase] S-acetyldihydrolipoyllysine + Thiamin diphosphate (R03270, EC 1.2.4.1). Catalysed by pyruvate dehydrogenase E1 component subunit alpha: pdhA; pyruvate dehydrogenase E1 component subunit beta: X265_20505; pyruvate dehydrogenase E1 component: X265_13460, X265_26800.
(3) [Dihydrolipoyllysine-residue acetyltransferase] S-acetyldihydrolipoyllysine <=> Acetyl-CoA + Enzyme N6-(dihydrolipoyl)lysine. Acetyl-CoA + Enzyme N6-(dihydrolipoyl)lysine <=> CoA + [Dihydrolipoyllysine-residue acetyltransferase] S-acetyldihydrolipoyllysine (R02569, EC 2.3.1.12). Catalysed by pyruvate dehydrogenase E2 component (dihydrolipoyllysine-residue acetyltransferase): X265_20490, X265_13465.
  Alternative to steps 1-3: Pyruvate => Acetyl-CoA. Pyruvate + CoA + NAD+ <=> Acetyl-CoA + CO2 + NADH + H+ (R00209, EC 1.2.1.104). Catalysed by pyruvate dehydrogenase E1 component subunit alpha: pdhA; pyruvate dehydrogenase E1 component subunit beta: X265_20505; pyruvate dehydrogenase E1 component: X265_13460, X265_26800; dihydrolipoyl dehydrogenase: lpdA, X265_02025; pyruvate dehydrogenase E2 component (dihydrolipoyllysine-residue acetyltransferase): X265_20490, X265_13465. Alternatively: 2 Reduced ferredoxin + Acetyl-CoA + CO2 + 2 H+ <=> 2 Oxidized ferredoxin + Pyruvate + CoA (R01196, EC 1.2.7.11). Catalysed by 2-oxoglutarate/2-oxoacid ferredoxin oxidoreductase subunit alpha: X265_09520; 2-oxoglutarate/2-oxoacid ferredoxin oxidoreductase subunit beta: X265_09515.
(4) Enzyme N6-(dihydrolipoyl)lysine <=> Enzyme N6-(lipoyl)lysine. Reaction R07618 (lpdA, X265_02025), as in step 6 of module M00009.

Further reactions
  Oxaloacetate => Phosphoenolpyruvate. ATP + Oxaloacetate <=> ADP + Phosphoenolpyruvate + CO2 (R00341, EC 4.1.1.49). Catalysed by phosphoenolpyruvate carboxykinase (ATP): X265_04330.

Modules complete in this genome
  Citrate cycle, first carbon oxidation, oxaloacetate => 2-oxoglutarate (M00010)
  Citrate cycle, second carbon oxidation, 2-oxoglutarate => oxaloacetate (M00011)
  Gluconeogenesis, oxaloacetate => fructose-6P (M00003)
  Citrate cycle (TCA cycle, Krebs cycle) (M00009)
  Pyruvate oxidation, pyruvate => acetyl-CoA (M00307)
